MapMan bin: Cellular respiration > oxidative phosphorylation > cytochrome c oxidase complex > core components
Species: Solanum tuberosum
Database: MapMan bin assignment (PLAZA 5.0)
Identifier: 2.4.5.1
Parent bin: Cellular respiration > oxidative phosphorylation > cytochrome c oxidase complex
Child terms with annotated genes: Cellular respiration > oxidative phosphorylation > cytochrome c oxidase complex > core components > component COX5b (2); Cellular respiration > oxidative phosphorylation > cytochrome c oxidase complex > core components > component COX5c (3); Cellular respiration > oxidative phosphorylation > cytochrome c oxidase complex > core components > component COX6a (3); Cellular respiration > oxidative phosphorylation > cytochrome c oxidase complex > core components > component COX6b (3)

Cellular respiration > oxidative phosphorylation > cytochrome c oxidase complex > core components > component COX5b (2):
LOC102590555 LOC102606298

Cellular respiration > oxidative phosphorylation > cytochrome c oxidase complex > core components > component COX5c (3):
PGSC0003DMG400017823, LOC102599311, LOC102599273

Cellular respiration > oxidative phosphorylation > cytochrome c oxidase complex > core components > component COX6a (3):
- PGSC0003DMG400017913
- LOC102583008 (cytochrome c oxidase subunit 6a, mitochondrial)
- PGSC0003DMG400030258

Cellular respiration > oxidative phosphorylation > cytochrome c oxidase complex > core components > component COX6b (3):
- LOC102584243 (cytochrome c oxidase subunit 6b-1-like)
- LOC102589509 (cytochrome c oxidase subunit 6b-2)
- LOC102594500 (cytochrome c oxidase subunit 6b-1-like)
